Organism: Brassica napus
Source: MapMan bin assignment (PLAZA 5.0)

Uridylyltransferase (2):
A04p30290 C04p67550

Uridylyltransferase (2):
A04p33930 C04p71740

MapMan bin: RNA processing > mRNA silencing > miRNA pathway > miRNA uridylation and cytidylation
Identifier: 16.9.2.9
Parent bin: RNA processing > mRNA silencing > miRNA pathway
Child terms with annotated genes: RNA processing > mRNA silencing > miRNA pathway > miRNA uridylation and cytidylation > uridylyltransferase (HESO1) (2); RNA processing > mRNA silencing > miRNA pathway > miRNA uridylation and cytidylation > uridylyltransferase (URT1) (2)
